L-proline biosynthesis in Leptospira fluminis

Class: Amino-acid biosynthesis. Proteins placed by automatic annotation (unreviewed entries).

Sub-pathway: L-glutamate 5-semialdehyde from L-glutamate
Step 1 of 2: glutamate 5-kinase (EC 2.7.2.11). Genes: proB (EHO61_16050, A0A4V6QKT4)
  L-glutamate + ATP = L-glutamyl 5-phosphate + ADP [RHEA:14877]
Step 2 of 2: glutamate-5-semialdehyde dehydrogenase (EC 1.2.1.41). Genes: proA (EHO61_16055, A0A4R9GMK4)
  L-glutamate 5-semialdehyde + phosphate + NADP(+) = L-glutamyl 5-phosphate + NADPH + H(+) [RHEA:19541]

Sub-pathway: L-proline from L-glutamate 5-semialdehyde
Step 1 of 1: pyrroline-5-carboxylate reductase (EC 1.5.1.2). Genes: proC (EHO61_12485, A0A4R9GLY1)
  L-proline + NAD(+) = (S)-1-pyrroline-5-carboxylate + NADH + 2 H(+) [RHEA:14105]
  L-proline + NADP(+) = (S)-1-pyrroline-5-carboxylate + NADPH + 2 H(+) [RHEA:14109]

Not placed at a step:
Other members. Genes: rocD (EHO61_05070, A0A4V3JEV9)
